Aminoacyl-tRNA biosynthesis - Clostridium drakei
KEGG pathway cdrk00970
Organism: Clostridium drakei (Prokaryotes > Bacteria > Clostridia > Clostridium)
Genes are placed on KEGG's reference pathway by orthology. The organism may not use every step.
Class: Genetic Information Processing > Translation

Reactions:
L-Asparaginyl-tRNA(Asn) => L-Aspartyl-tRNA(Asn). L-Asparaginyl-tRNA(Asn) + L-Glutamate + Orthophosphate + ADP <=> L-Aspartyl-tRNA(Asn) + L-Glutamine + ATP + H2O (R04212, EC 6.3.5.6). Catalysed by aspartyl-tRNA(Asn)/glutamyl-tRNA(Gln) amidotransferase subunit A: gatA (B9W14_16930).
Glutaminyl-tRNA => L-Glutamyl-tRNA(Gln). Glutaminyl-tRNA + L-Glutamate + Orthophosphate + ADP <=> L-Glutamyl-tRNA(Gln) + L-Glutamine + ATP + H2O (R03905, EC 6.3.5.7). Catalysed by aspartyl-tRNA(Asn)/glutamyl-tRNA(Gln) amidotransferase subunit A: gatA.
L-Glutamate => L-Glutamyl-tRNA(Glu). tRNA(Glu) + L-Glutamate + ATP <=> L-Glutamyl-tRNA(Glu) + Diphosphate + AMP (R05578, EC 6.1.1.17). Catalysed by glutamyl-tRNA synthetase: B9W14_07385.

Other genes on the map:
B9W14_01200: tRNA-Ala [K14218]
B9W14_23820: tRNA-Ala [K14218]
B9W14_24595: tRNA-Ala [K14218]
B9W14_21820: tRNA-Arg [K14219]
B9W14_24670: tRNA-Arg [K14219]
B9W14_24650: tRNA-Arg [K14219]
B9W14_21785: tRNA-Arg [K14219]
B9W14_21840: tRNA-Arg [K14219]
B9W14_21875: tRNA-Arg [K14219]
B9W14_01260: tRNA-Asn [K14220]
B9W14_21285: tRNA-Asn [K14220]
B9W14_23800: tRNA-Asn [K14220]
B9W14_23860: tRNA-Asn [K14220]
B9W14_21150: tRNA-Asp [K14221]
B9W14_24315: tRNA-Asp [K14221]
B9W14_24335: tRNA-Asp [K14221]
B9W14_24890: tRNA-Cys [K14222]
B9W14_21135: tRNA-Cys [K14222]
B9W14_00130: tRNA-Gln [K14223]
B9W14_19010: tRNA-Gln [K14223]
B9W14_21865: tRNA-Gln [K14223]
B9W14_16895: tRNA-Glu [K14224]
B9W14_24325: tRNA-Glu [K14224]
B9W14_24345: tRNA-Glu [K14224]
B9W14_19390: tRNA-Glu [K14224]
B9W14_21790: tRNA-Gly [K14225]
B9W14_21140: tRNA-Gly [K14225]
B9W14_23700: tRNA-Gly [K14225]
B9W14_21795: tRNA-Gly [K14225]
B9W14_21850: tRNA-Gly [K14225]
B9W14_21825: tRNA-Gly [K14225]
B9W14_21845: tRNA-Gly [K14225]
B9W14_21880: tRNA-Gly [K14225]
B9W14_21870: tRNA-His [K14226]
B9W14_21810: tRNA-His [K14226]
B9W14_01205: tRNA-Ile [K14227]
B9W14_23840: tRNA-Ile [K14227]
B9W14_01190: tRNA-Leu [K14228]
B9W14_23920: tRNA-Leu [K14228]
B9W14_23935: tRNA-Leu [K14228]
B9W14_19000: tRNA-Leu [K14228]
B9W14_21800: tRNA-Leu [K14228]
B9W14_21855: tRNA-Leu [K14228]
B9W14_00305: tRNA-Leu [K14228]
B9W14_20450: tRNA-Leu [K14228]
B9W14_20505: tRNA-Leu [K14228]
B9W14_19005: tRNA-Lys [K14229]
B9W14_21835: tRNA-Lys [K14229]
B9W14_21815: tRNA-Lys [K14229]
B9W14_21805: tRNA-Lys [K14229]
B9W14_21860: tRNA-Lys [K14229]
B9W14_24820: tRNA-Lys [K14229]
B9W14_09145: tRNA-Met [K14230]
B9W14_09240: tRNA-Met [K14230]
B9W14_23825: tRNA-Met [K14230]
B9W14_23910: tRNA-Met [K14230]
B9W14_23915: tRNA-Met [K14230]
B9W14_23925: tRNA-Met [K14230]
B9W14_23930: tRNA-Met [K14230]
B9W14_24590: tRNA-Met [K14230]
B9W14_01220: tRNA-Phe [K14231]
B9W14_21145: tRNA-Phe [K14231]
B9W14_24860: tRNA-Phe [K14231]
B9W14_21830: tRNA-Pro [K14232]
B9W14_21885: tRNA-Pro [K14232]
B9W14_21890: tRNA-Pro [K14232]
B9W14_06260: tRNA-Ser [K14233]
B9W14_24645: tRNA-Ser [K14233]
B9W14_24720: tRNA-Ser [K14233]
B9W14_24715: tRNA-Ser [K14233]
B9W14_24640: tRNA-Ser [K14233]
B9W14_23695: tRNA-Thr [K14234]
B9W14_00020: tRNA-Thr [K14234]
B9W14_00035: tRNA-Thr [K14234]
B9W14_24310: tRNA-Thr [K14234]
B9W14_24330: tRNA-Thr [K14234]
B9W14_25595: tRNA-Thr [K14234]
B9W14_25610: tRNA-Thr [K14234]
B9W14_24395: tRNA-Thr [K14234]
B9W14_22350: tRNA-Trp [K14235]
B9W14_00025: tRNA-Tyr [K14236]
B9W14_00040: tRNA-Tyr [K14236]
B9W14_25600: tRNA-Tyr [K14236]
B9W14_25615: tRNA-Tyr [K14236]
B9W14_00030: tRNA-Val [K14237]
B9W14_21155: tRNA-Val [K14237]
B9W14_24320: tRNA-Val [K14237]
B9W14_24340: tRNA-Val [K14237]
B9W14_25605: tRNA-Val [K14237]
B9W14_16925: aspartyl/glutamyl-tRNA amidotransferase subunit
B9W14_16935: aspartyl/glutamyl-tRNA(Asn/Gln) amidotransferase subunit
